Peptidoglycan recycling in Pontivivens insulae

Class: Cell wall biogenesis. Proteins placed by automatic annotation (unreviewed entries).

Member: anhydro-N-acetylmuramic acid kinase (EC 2.7.1.170). Genes: anmK (POI8812_02020, A0A2R8ABV6)
  1,6-anhydro-N-acetyl-beta-muramate + ATP + H2O = N-acetyl-D-muramate 6-phosphate + ADP + H(+) [RHEA:24952]
